Organism: Zostera marina
Source: MapMan bin assignment (PLAZA 5.0)

Genes assigned to this bin (1):
- Zosma03g04900

MapMan bin: Amino acid metabolism > biosynthesis > serine family > non-photorespiratory serine > phosphoserine phosphatase
Identifier: 4.1.4.1.3
Parent bin: Amino acid metabolism > biosynthesis > serine family > non-photorespiratory serine
